Regulon: Cagra.0342s0033 targets
Species: Capsella grandiflora
Database: PlantRegMap
Method: promoter motif matches that lie in conserved elements or pass the FunTFBS conservation filter

Targets with a functional binding site (FunTFBS) (48):
Cagra.1105s0001, Cagra.0248s0132, Cagra.10427s0018, Cagra.0417s0001, Cagra.2175s0011, Cagra.0402s0055, Cagra.4396s0040, Cagra.0799s0111, Cagra.1632s0007, Cagra.3651s0005, Cagra.3598s0007, Cagra.16771s0001, Cagra.2186s0002, Cagra.0716s0030, Cagra.1725s0075, Cagra.0664s0032, Cagra.0605s0091, Cagra.2925s0013, Cagra.0799s0057, Cagra.0050s0055, Cagra.6254s0006, Cagra.17228s0001, Cagra.3691s0005, Cagra.0147s0050, Cagra.0026s0002,
Cagra.4170s0002, Cagra.1225s0019, Cagra.1695s0019, Cagra.1189s0017, Cagra.4396s0041, Cagra.15036s0056, Cagra.1451s0018, Cagra.2516s0024, Cagra.0891s0099, Cagra.2692s0029, Cagra.0248s0133, Cagra.9553s0003, Cagra.3264s0014, Cagra.0613s0001, Cagra.1707s0018, Cagra.2991s0039, Cagra.0993s0051, Cagra.1968s0065, Cagra.0897s0035, Cagra.5118s0022, Cagra.0799s0112, Cagra.1905s0010, Cagra.6677s0001

Targets with a motif in a conserved element (283):
Cagra.1725s0121, Cagra.15036s0041, Cagra.1961s0009, Cagra.0007s0025, Cagra.1517s0007, Cagra.9017s0001, Cagra.2552s0006, Cagra.7974s0014, Cagra.2374s0063, Cagra.1013s0054, Cagra.3924s0010, Cagra.1954s0015, Cagra.2515s0053, Cagra.11649s0002, Cagra.0096s0069, Cagra.4006s0039, Cagra.2471s0030, Cagra.11216s0006, Cagra.2098s0017, Cagra.0202s0034, Cagra.2515s0052, Cagra.0566s0020, Cagra.1674s0003, Cagra.1960s0003, Cagra.1629s0021,
Cagra.0179s0041, Cagra.2636s0007, Cagra.1822s0023, Cagra.0026s0071, Cagra.0026s0041, Cagra.0596s0021, Cagra.1725s0092, Cagra.0799s0067, Cagra.0686s0076, Cagra.0716s0087, Cagra.2104s0005, Cagra.0683s0004, Cagra.1822s0057, Cagra.2310s0005, Cagra.1981s0004, Cagra.0876s0027, Cagra.1582s0014, Cagra.6748s0009, Cagra.0084s0037, Cagra.2991s0012, Cagra.9501s0015, Cagra.1981s0031, Cagra.1642s0052, Cagra.10175s0007, Cagra.0380s0083,
Cagra.9217s0009, Cagra.2238s0047, Cagra.0698s0027, Cagra.2481s0004, Cagra.0551s0040, Cagra.4894s0027, Cagra.1080s0019, Cagra.8209s0002, Cagra.1619s0007, Cagra.0612s0060, Cagra.1195s0014, Cagra.1300s0008, Cagra.0860s0011, Cagra.2097s0037, Cagra.1451s0007, Cagra.3132s0024, Cagra.2175s0020, Cagra.2418s0002, Cagra.6160s0023, Cagra.1504s0051, Cagra.3181s0022, Cagra.2350s0044, Cagra.0891s0058, Cagra.4909s0031, Cagra.11216s0005,
Cagra.7352s0009, Cagra.1671s0173, Cagra.3954s0008, Cagra.0799s0109, Cagra.4909s0021, Cagra.2350s0001, Cagra.2641s0021, Cagra.1772s0007, Cagra.1301s0004, Cagra.6160s0022, Cagra.5404s0002, Cagra.3527s0029, Cagra.6891s0002, Cagra.2519s0017, Cagra.2848s0045, Cagra.6170s0014, Cagra.2968s0017, Cagra.2374s0061, Cagra.1757s0015, Cagra.1062s0027, Cagra.1850s0024, Cagra.1062s0018, Cagra.6011s0013, Cagra.1517s0040, Cagra.0450s0032,
Cagra.0926s0110, Cagra.7053s0023, Cagra.6420s0004, Cagra.1671s0219, Cagra.0448s0032, Cagra.1261s0027, Cagra.4734s0006, Cagra.1189s0024, Cagra.0824s0081, Cagra.2654s0006, Cagra.3834s0002, Cagra.3364s0021, Cagra.1671s0089, Cagra.4491s0003, Cagra.0534s0047, Cagra.0248s0044, Cagra.0917s0085, Cagra.0418s0015, Cagra.0888s0004, Cagra.0228s0036, Cagra.1317s0037, Cagra.5742s0021, Cagra.1157s0010, Cagra.4491s0004, Cagra.0026s0036,
Cagra.3166s0007, Cagra.0824s0038, Cagra.1968s0051, Cagra.2240s0021, Cagra.0493s0012, Cagra.1262s0002, Cagra.1952s0025, Cagra.2991s0044, Cagra.4395s0045, Cagra.1725s0100, Cagra.0666s0006, Cagra.0114s0040, Cagra.1336s0026, Cagra.8074s0001, Cagra.1735s0002, Cagra.6160s0035, Cagra.0824s0072, Cagra.2774s0015, Cagra.1629s0039, Cagra.1225s0122, Cagra.0147s0039, Cagra.0114s0031, Cagra.0990s0010, Cagra.0567s0012, Cagra.21096s0001,
Cagra.4003s0014, Cagra.0926s0053, Cagra.1671s0252, Cagra.2641s0006, Cagra.1757s0005, Cagra.3641s0025, Cagra.1961s0010, Cagra.1225s0064, Cagra.1372s0029, Cagra.0612s0011, Cagra.2383s0011, Cagra.1876s0003, Cagra.10726s0002, Cagra.0096s0083, Cagra.0682s0004, Cagra.8209s0003, Cagra.0917s0046, Cagra.1150s0026, Cagra.0380s0073, Cagra.0993s0090, Cagra.2636s0008, Cagra.3954s0029, Cagra.0147s0065, Cagra.6952s0011, Cagra.0534s0048,
Cagra.3395s0005, Cagra.0239s0019, Cagra.6254s0022, Cagra.0946s0006, Cagra.1317s0018, Cagra.6942s0041, Cagra.0179s0001, Cagra.4739s0010, Cagra.1504s0050, Cagra.0114s0004, Cagra.4031s0020, Cagra.0562s0032, Cagra.4894s0002, Cagra.0179s0029, Cagra.0645s0029, Cagra.1080s0011, Cagra.6767s0001, Cagra.0068s0009, Cagra.5163s0010, Cagra.7974s0006, Cagra.0891s0035, Cagra.1131s0026, Cagra.1209s0017, Cagra.0566s0002, Cagra.1372s0005,
Cagra.2849s0007, Cagra.4923s0005, Cagra.12215s0001, Cagra.0751s0033, Cagra.1189s0023, Cagra.0096s0028, Cagra.0179s0042, Cagra.0117s0014, Cagra.3756s0001, Cagra.11254s0001, Cagra.9217s0024, Cagra.3132s0025, Cagra.1155s0001, Cagra.0799s0038, Cagra.2231s0009, Cagra.0084s0006, Cagra.0701s0033, Cagra.0418s0016, Cagra.2519s0007, Cagra.0090s0023, Cagra.0495s0008, Cagra.4137s0034, Cagra.1961s0058, Cagra.8632s0004, Cagra.2692s0012,
Cagra.1889s0022, Cagra.3373s0046, Cagra.1504s0062, Cagra.0228s0010, Cagra.1225s0036, Cagra.1062s0001, Cagra.3395s0002, Cagra.0004s0027, Cagra.4395s0023, Cagra.2418s0028, Cagra.0753s0010, Cagra.4153s0012, Cagra.1246s0005, Cagra.1268s0017, Cagra.1671s0218, Cagra.0050s0104, Cagra.1968s0088, Cagra.2236s0042, Cagra.5163s0003, Cagra.4006s0030, Cagra.1517s0041, Cagra.2007s0031, Cagra.0686s0082, Cagra.5146s0003, Cagra.1062s0019,
Cagra.1103s0008, Cagra.1226s0076, Cagra.2516s0014, Cagra.2776s0002, Cagra.10304s0015, Cagra.1632s0003, Cagra.1968s0060, Cagra.0878s0016, Cagra.10510s0005, Cagra.2315s0006, Cagra.9332s0002, Cagra.1398s0030, Cagra.0690s0055, Cagra.1597s0014, Cagra.1365s0095, Cagra.3325s0003, Cagra.13056s0010, Cagra.0050s0029, Cagra.5954s0013, Cagra.2240s0022, Cagra.1110s0005, Cagra.1681s0017, Cagra.2238s0080, Cagra.2240s0032, Cagra.2515s0055,
Cagra.6372s0012, Cagra.1043s0042, Cagra.3823s0013, Cagra.2515s0002, Cagra.23565s0011, Cagra.1968s0061, Cagra.0487s0002, Cagra.0612s0108
